RNA biosynthesis > transcriptional regulation > transcription factor (OFP)
Arabidopsis thaliana, MapMan bin assignment (PLAZA 5.0)

Identifier: 15.5.35
Parent bin: RNA biosynthesis > transcriptional regulation

Genes assigned to this bin (18):
- OFP14 (ovate family protein 14)
- OFP5 (ovate family protein 5)
- OFP13 (ovate family protein 13)
- OFP6 (ovate family protein 6)
- AT4G04025 (transcription repressor)
- OFP16 (ovate family protein 16)
- OFP12 (ovate family protein 12)
- OFP3 (ovate family protein 3)
- OFP10 (Ovate family protein)
- OFP1 (ovate family protein 1)
- OFP11 (ovate family protein 11)
- OFP15 (ovate family protein 15)
- OFP4 (ovate family protein 4)
- AT2G36026 (Ovate family protein)
- OFP2 (ovate family protein 2)
- OFP7 (ovate family protein 7)
- OFP8 (ovate family protein 8)
- OFP18 (ovate family protein 18)
